(S)-3-hydroxy-3-methylglutaryl-CoA degradation in Saitoella complicata NRRL Y-17804

Class: Metabolic intermediate metabolism. Proteins placed by automatic annotation (unreviewed entries).

Sub-pathway: acetoacetate from (S)-3-hydroxy-3-methylglutaryl-CoA
Step 1 of 1: hydroxymethylglutaryl-CoA lyase (EC 4.1.3.4). Genes: G7K_1554-t1 (A0A0E9NC93)
  (3S)-3-hydroxy-3-methylglutaryl-CoA = acetoacetate + acetyl-CoA [RHEA:24404]
